Organism: Dorcoceras hygrometricum
Source: PlantRegMap
Method: promoter motif matches that lie in conserved elements or pass the FunTFBS conservation filter

Targets with a functional binding site (FunTFBS) (191):
F511_00073, F511_00714, F511_01481, F511_01673, F511_02133, F511_02735, F511_02824, F511_02892, F511_03271, F511_03302, F511_03492, F511_04066, F511_04616, F511_05022, F511_05623, F511_06350, F511_06366, F511_06416, F511_06525, F511_06576, F511_06790, F511_06824, F511_06921, F511_07373, F511_07775,
F511_08147, F511_08360, F511_08446, F511_08467, F511_08806, F511_08923, F511_09089, F511_09374, F511_09589, F511_09913, F511_09919, F511_09934, F511_10314, F511_10766, F511_10804, F511_11018, F511_11242, F511_11301, F511_11413, F511_11631, F511_12131, F511_12351, F511_12491, F511_12793, F511_12839,
F511_13077, F511_13082, F511_13488, F511_13642, F511_13649, F511_14130, F511_14459, F511_14640, F511_14672, F511_14750, F511_14751, F511_14780, F511_14918, F511_15697, F511_15732, F511_15845, F511_15914, F511_16182, F511_16234, F511_16293, F511_16523, F511_17048, F511_17053, F511_17423, F511_17932,
F511_17952, F511_17989, F511_18363, F511_18703, F511_19154, F511_19266, F511_19289, F511_19418, F511_19754, F511_20015, F511_20271, F511_20341, F511_20400, F511_20509, F511_20621, F511_20649, F511_20968, F511_21092, F511_21604, F511_21686, F511_21787, F511_21812, F511_21882, F511_22272, F511_22480,
F511_22838, F511_23367, F511_23472, F511_23718, F511_23936, F511_24006, F511_24649, F511_24796, F511_25464, F511_25544, F511_25606, F511_25655, F511_25873, F511_26325, F511_26436, F511_26525, F511_26536, F511_26712, F511_26715, F511_26860, F511_26990, F511_27260, F511_27434, F511_27675, F511_28091,
F511_28553, F511_28619, F511_28775, F511_29349, F511_29385, F511_29700, F511_29735, F511_30086, F511_30578, F511_30726, F511_30809, F511_31004, F511_31137, F511_31268, F511_31353, F511_31586, F511_31752, F511_32023, F511_32156, F511_32371, F511_32679, F511_32864, F511_33222, F511_33364, F511_34583,
F511_34832, F511_35403, F511_35686, F511_35768, F511_36044, F511_36402, F511_36650, F511_36984, F511_37229, F511_37383, F511_37636, F511_37816, F511_38210, F511_38213, F511_38496, F511_38532, F511_38561, F511_38680, F511_38692, F511_38728, F511_39169, F511_39774, F511_39783, F511_39914, F511_40099,
F511_40269, F511_40348, F511_40418, F511_40482, F511_40671, F511_41019, F511_41361, F511_41528, F511_41612, F511_41774, F511_41838, F511_41874, F511_42092, F511_42176, F511_42445, F511_42893

Targets with a motif in a conserved element (442):
F511_00130 F511_00330 F511_00345 F511_00355 F511_00370 F511_00469 F511_00617 F511_00861 F511_00975 F511_00976 F511_00999 F511_01004 F511_01024 F511_01164 F511_01273 F511_01312 F511_01353 F511_01410 F511_01432 F511_01446 F511_01637 F511_01680 F511_01755 F511_01872 F511_01881
F511_01935 F511_02084 F511_02151 F511_02205 F511_02292 F511_02393 F511_02447 F511_02677 F511_02739 F511_02774 F511_02864 F511_03041 F511_03048 F511_03058 F511_03210 F511_03213 F511_03268 F511_03293 F511_03337 F511_03419 F511_03661 F511_03853 F511_03970 F511_03996 F511_03997
F511_04011 F511_04093 F511_04172 F511_04220 F511_04286 F511_04289 F511_04315 F511_04546 F511_04617 F511_04638 F511_04678 F511_04947 F511_05007 F511_05023 F511_05035 F511_05042 F511_05126 F511_05566 F511_05593 F511_05656 F511_05691 F511_05708 F511_05744 F511_05796 F511_05952
F511_05973 F511_06060 F511_06073 F511_06083 F511_06090 F511_06101 F511_06184 F511_06211 F511_06255 F511_06265 F511_06274 F511_06353 F511_06360 F511_06363 F511_06398 F511_06424 F511_06468 F511_06804 F511_06887 F511_06895 F511_06965 F511_07080 F511_07211 F511_07246 F511_07329
F511_07358 F511_07403 F511_07452 F511_07547 F511_07966 F511_08001 F511_08102 F511_08108 F511_08248 F511_08294 F511_08371 F511_08375 F511_08499 F511_08584 F511_08641 F511_08876 F511_08914 F511_08946 F511_08989 F511_09007 F511_09591 F511_09713 F511_10072 F511_10181 F511_10317
F511_10438 F511_10454 F511_10464 F511_10476 F511_10501 F511_10512 F511_10561 F511_10571 F511_10606 F511_10706 F511_10749 F511_10769 F511_10770 F511_10788 F511_10792 F511_11013 F511_11025 F511_11044 F511_11050 F511_11165 F511_11231 F511_11291 F511_11587 F511_11701 F511_11738
F511_11804 F511_11998 F511_12184 F511_12223 F511_12382 F511_12501 F511_12502 F511_12503 F511_12517 F511_12582 F511_12607 F511_12741 F511_12814 F511_12858 F511_12987 F511_13061 F511_13087 F511_13150 F511_13238 F511_13264 F511_13305 F511_13330 F511_13335 F511_13400 F511_13427
F511_13496 F511_13501 F511_13554 F511_13621 F511_13792 F511_13802 F511_13825 F511_13871 F511_14270 F511_14285 F511_14435 F511_14438 F511_14449 F511_14586 F511_14588 F511_14790 F511_14933 F511_15045 F511_15074 F511_15092 F511_15474 F511_15655 F511_15832 F511_15939 F511_15997
F511_16066 F511_16249 F511_16325 F511_16417 F511_16798 F511_16928 F511_17109 F511_17129 F511_17171 F511_17183 F511_17232 F511_17530 F511_17541 F511_17588 F511_17633 F511_17796 F511_18184 F511_18225 F511_18271 F511_18324 F511_18437 F511_18472 F511_18474 F511_18564 F511_18798
F511_18962 F511_19243 F511_19354 F511_19648 F511_19794 F511_20039 F511_20143 F511_20152 F511_20218 F511_20533 F511_20609 F511_20707 F511_20857 F511_21157 F511_21294 F511_21473 F511_21567 F511_21579 F511_21673 F511_21702 F511_21885 F511_22022 F511_22388 F511_22397 F511_22400
F511_22465 F511_22520 F511_22594 F511_22638 F511_22649 F511_22656 F511_22673 F511_22786 F511_22879 F511_22922 F511_23143 F511_23167 F511_23172 F511_23233 F511_23453 F511_23478 F511_23499 F511_23531 F511_23532 F511_23618 F511_23664 F511_23699 F511_24103 F511_24240 F511_24308
F511_24420 F511_24554 F511_24688 F511_24690 F511_24736 F511_24818 F511_24852 F511_25118 F511_25377 F511_25836 F511_25843 F511_25900 F511_25935 F511_25941 F511_26103 F511_26136 F511_26396 F511_26424 F511_26437 F511_26451 F511_26596 F511_26597 F511_26733 F511_26768 F511_26930
F511_27101 F511_27127 F511_27133 F511_27389 F511_27529 F511_27530 F511_27732 F511_27858 F511_28148 F511_28183 F511_28219 F511_28273 F511_28317 F511_28346 F511_28471 F511_28545 F511_28642 F511_28643 F511_28749 F511_28788 F511_28833 F511_28939 F511_28968 F511_29188 F511_29273
F511_29332 F511_29427 F511_29429 F511_29567 F511_29611 F511_29698 F511_29751 F511_29752 F511_29774 F511_29995 F511_30146 F511_30393 F511_30403 F511_30451 F511_30600 F511_30787 F511_30812 F511_30896 F511_30908 F511_30930 F511_30961 F511_30994 F511_31225 F511_31273 F511_31276
F511_31410 F511_31460 F511_31479 F511_31495 F511_32056 F511_32073 F511_32095 F511_32297 F511_32327 F511_32486 F511_32698 F511_32700 F511_32775 F511_32962 F511_32987 F511_33051 F511_33240 F511_33440 F511_33464 F511_33491 F511_33532 F511_33542 F511_33546 F511_33590 F511_33634
F511_33920 F511_33946 F511_34175 F511_34324 F511_34330 F511_34358 F511_34374 F511_34571 F511_34647 F511_34699 F511_34706 F511_34772 F511_34841 F511_34854 F511_34865 F511_34901 F511_35072 F511_35227 F511_35658 F511_35845 F511_36317 F511_36492 F511_36781 F511_36878 F511_37305
F511_37350 F511_37355 F511_37470 F511_37555 F511_37602 F511_37944 F511_37975 F511_37977 F511_38522 F511_38808 F511_38822 F511_38828 F511_38922 F511_38992 F511_39069 F511_39081 F511_39198 F511_39284 F511_39323 F511_39342 F511_39360 F511_39605 F511_39808 F511_40058 F511_40113
F511_40145 F511_40283 F511_40435 F511_40456 F511_40565 F511_40776 F511_40782 F511_40783 F511_40919 F511_40958 F511_40994 F511_41276 F511_41738 F511_42314 F511_42440 F511_42499 F511_42864

Regulon: F511_03000 targets
